EMBL GEMs Brucella melitensis bv 1 str 16M, a genome-scale metabolic model of Brucella melitensis bv 1 str 16M: subsystems with one or two reactions
The model file names no subsystems; reactions are grouped by the subsystem or pathway that their identifiers have in BiGG, VMH, KEGG or MetaCyc, so a group may be only a fragment of its pathway.

- H+ [periplasm] + 3 Hydroxyphenylacetic acid [periplasm] -> H+ [cytosol] + 3 Hydroxyphenylacetic acid [cytosol]. HPA permease, encoded by WP_002967223.1 or WP_005971960.1.
- H+ + NADH + O2 + 3 Hydroxyphenylacetic acid -> H2O + NAD+ + 3-4-Dihydroxyphenylacetate in the cytosol. HPA monooxygenase (EC 1.14.14.9), no gene assigned.
Subsystem: Aromatic Acid Breakdown

- CoA + 3-Oxoadipyl-CoA -> Acetyl-CoA + Succinyl-CoA in the cytosol. 3-oxoadipyl-CoA thiolase (EC 2.3.1.174), encoded by WP_004686878.1.
Subsystem: Benzoate degradation

- 4-Aminobutanal + H2O + NADP+ -> 4-Aminobutanoate + 2 H+ + NADPH in the cytosol. 4-Aminobutyraldehyde:NAD+ oxidoreductase (EC 1.2.1.3), encoded by WP_004684697.1.
Subsystem: Urea cycle and metabolism of amino groups

- Acetyl-CoA + Decanoyl CoA <-> 3-Oxododecanoyl-CoA + CoA in the cytosol. Acetyl CoA C acyltransferase  decanoyl CoA (EC 2.3.1.16), no gene assigned.
- NAD+ + Decanoyl CoA <-> Trans-Dec-2-enoyl-CoA + H+ + NADH in the cytosol. Acyl CoA dehydrogenase  decanoyl CoA (EC 1.1.1, 1.3.99.3), encoded by WP_002964431.1.
Subsystem: Lipids

- (S)-2-Acetolactate + H+ -> CO2 + R Acetoin in the cytosol. Acetolactate decarboxylase (EC 4.1.1.5), no gene assigned.
Subsystem: Carbohydrate Metabolism

- Crotonoyl-CoA + H+ + NADH -> Butanoyl-CoA + NAD+ in the cytosol. Acyl-CoA dehydrogenase (butanoyl-CoA) (EC 1.3.99.2), encoded by WP_002964431.1 or WP_004681477.1.
- H+ + Trans-Hex-2-enoyl-CoA + NADH -> Hexanoyl-CoA (n-C6:0CoA) + NAD+ in the cytosol. Acyl-CoA dehydrogenase (hexanoyl-CoA) (EC 1.3.1.44), encoded by WP_002964431.1.
Subsystem: Fatty Acid Degradation

- ATP + CoA + Propionate (n-C3:0) -> AMP + Propanoyl-CoA + Diphosphate in the cytosol. Acetyl-CoA synthase (propionate) (EC 6.2.1.17), encoded by WP_004684170.1 or WP_004684605.1.
- ATP + Bicarbonate + Propanoyl-CoA -> ADP + H+ + (S)-Methylmalonyl-CoA + Phosphate in the cytosol. Propionyl-CoA carboxylase (EC 6.4.1.3), encoded by WP_004683910.1.
Subsystem: Propanoate metabolism

- 5-amino-1-(5-phospho-D-ribosyl)imidazole + ATP + CO2 + H2O -> 5-amino-1-(5-phospho-D-ribosyl)imidazole-4-carboxylate + ADP + 2 H+ + Phosphate in the cytosol. Phosphoribosylaminoimidazole carboxylase  ATP dependent, encoded by WP_002964830.1 and WP_004684185.1.
Subsystem: Purine metabolism (De novo)

- 2-Oxoglutarate + D-Alanine <-> D-Glutamate + Pyruvate in the cytosol. D-alanine transaminase (EC 2.6.1.21), encoded by WP_002965713.1.
Subsystem: Stickland Reaction

- Formaldehyde + H2O + NAD+ -> Formate + 2 H+ + NADH in the cytosol. Aldehyde dehydrogenase  formaldehyde  NAD (EC 1.2.1.46), encoded by WP_002965108.1.
Subsystem: Redox Metabolism

- Betaine aldehyde + H2O + NAD+ -> Glycine betaine + 2 H+ + NADH in the cytosol. Betaine-aldehyde dehydrogenase (EC 1.2.1.8), encoded by WP_002963701.1 or WP_002965108.1.
- Glycine + H+ + Lipoylprotein -> CO2 + S Aminomethyldihydrolipoylprotein in the cytosol. Glycine-cleavage complex (EC 1.4.4.2), encoded by WP_004682032.1.
Subsystem: Glycine, serine and threonine metabolism

- Betaine aldehyde + H2O + NADP+ -> Glycine betaine + 2 H+ + NADPH in the cytosol. Betaine-aldehyde dehydrogenase (EC 1.2.1.8), encoded by WP_002963701.1 or WP_002965108.1.
- H2O + Choline sulfate -> Choline + H+ + Sulfate in the cytosol. CHOLINE-SULFATASE-RXN (EC 3.1.6.6), encoded by WP_004681086.1.
Subsystem: Alternate Carbon and Nitrogen source, Amines and Polyamines Metabolism

- O2 + Catechol -> 2-Hydroxymuconate semialdehyde in the cytosol. Catechol 2 3 dioxygenase (EC 1.13.11.2), no gene assigned.
- H2O + 2-Hydroxymuconate semialdehyde -> Formate + 2 H+ + 2-Oxopent-4-enoate in the cytosol. 2 hydroxymuconic semi aldehyde (EC 3.7.1.9), encoded by WP_002963479.1.
Subsystem: Aromatic Compounds Degradation, Toluene Pathway

- Phosphate + Cellobiose <-> D-Glucose 1-phosphate + D-Glucose in the cytosol. Cellobiose phosphorylase (EC 2.4.1.20), encoded by WP_011005413.1.
Subsystem: Cellulose Metabolism

- Choline + NAD+ -> Betaine aldehyde + H+ + NADH in the cytosol. Choline dehydrogenase (EC 1.1.1.1), encoded by WP_004682355.1.
- L-Alanine + Reduced glutathione -> Cys-Gly + 5 L Glutamyl L alanine in the cytosol. G glutamyltransferase (EC 2.3.2.2), no gene assigned.
Subsystem: Other Amino Acid Metabolism

- CMP + CTP <-> 2 CDP in the cytosol. Adenylate kinase, encoded by WP_004683918.1.
- CTP + DCMP <-> CDP + DCDP in the cytosol. Adenylate kinase, encoded by WP_004683918.1.
Subsystem: Nucleotides

- Dihydroneopterin -> Glycolaldehyde + 2 Amino 4 hydroxy 6 hydroxymethyl 7 8 dihydropteridine in the cytosol. Dihydroneopterin aldolase, encoded by WP_002964148.1.
- 4-Aminobenzoate + 2 Amino 4 hydroxy 6 hydroxymethyl 7 8 dihydropteridine -> Dihydropteroate + H2O in the cytosol. Dihydropteroate synthase, encoded by WP_002964147.1.
Subsystem: Folate biosynthesis

- (S)-Dihydroorotate + Menaquinone 6 <-> Orotate + Menaquinol 6 in the cytosol. DHORD3 (EC 1.3.3.1), encoded by WP_004682882.1.
Subsystem: UTP/CTP de novo Synthesis

- GTP + 3 H2O -> Formate + 2 H+ + Diphosphate + 2 5 Diamino 6 hydroxy 4 5 phosphoribosylamino pyrimidine in the cytosol. GTP cyclohydrolase II, encoded by WP_004683068.1.
- H+ + H2O + 2 5 Diamino 6 hydroxy 4 5 phosphoribosylamino pyrimidine -> 5-Amino-6-(5'-phosphoribosylamino)uracil + Ammonium in the cytosol. Diaminohydroxyphosphoribosylaminopyrimidine deaminase, encoded by WP_004683568.1.
Subsystem: Riboflavin metabolism

- D-Fructose 1-phosphate <-> Dihydroxyacetone phosphate + D-Glyceraldehyde in the cytosol. D Fructose 1 phosphate D glyceraldehyde 3 phosphate lyase (EC 4.1.2.13), encoded by WP_011005604.1.
- GTP + H+ + D-Mannose 1-phosphate -> GDP-D-mannose + Diphosphate in the cytosol. Mannose 1 phosphate guanylyltransferase (EC 2.7.7.13), encoded by WP_004684550.1.
Subsystem: Fructose and mannose metabolism

- Formate + NAD+ -> CO2 + NADH in the cytosol. Formate dehydrogenase (EC 1.2.1.2), encoded by WP_002965728.1 and WP_004681982.1.
Subsystem: Methane metabolism

- O2 + Flavin mononucleotide reduced + Hexanesulfonate -> FMN + H+ + H2O + Sulfite + Hexanal in the cytosol. FMN dependent monooxygenase  hexanesulfonate, no gene assigned.
- O2 + Taurine + Flavin mononucleotide reduced -> FMN + H+ + H2O + Sulfite + Aminoacetaldehyde in the cytosol. FMN dependent monooxygenase  taurine, no gene assigned.
Subsystem: Phosphate and sulfur

- D-Galactarate [extracellular space] + H+ [extracellular space] <-> D-Galactarate [cytosol] + H+ [cytosol]. D-galactarte transport via proton symport, reversible, no gene assigned.
- 4-Aminobutanoate [cytosol] + L-Glutamate [extracellular space] <-> L-Glutamate [cytosol] + 4-Aminobutanoate [extracellular space]. 4-aminobutyrate/glutamate antiport, encoded by WP_005971689.1.
Subsystem: Putative Transporters

- 5,6,7,8-Tetrahydrofolate + S Aminomethyldihydrolipoylprotein -> 5,10-Methylenetetrahydrofolate + Ammonium + Dihydrolipolprotein in the cytosol. Glycine cleavage complex (EC 2.1.2.10), no gene assigned.
Subsystem: One carbon pool by folate

- 5 L Glutamyl L alanine -> L-Alanine + 5-Oxoproline in the cytosol. GGLUCT2, no gene assigned.
Subsystem: Membrane Metabolism

- Glycolate + O2 -> Glyoxylate + Hydrogen peroxide in the cytosol. Glycolate oxidase (EC 1.1.3.15), encoded by WP_002966402.1 and WP_004681418.1 and WP_004686840.1.
- Glyoxylate + H2O + NAD+ -> 2 H+ + NADH + Oxalate in the cytosol. Glyoxylate oxidase, encoded by WP_002965108.1 or WP_004684697.1.
Subsystem: Glyoxylate and dicarboxylate metabolism

- D-Glyceraldehyde + H2O + NAD+ -> (R)-Glycerate + 2 H+ + NADH in the cytosol. D-Glyceraldehyde dehydrogenase (EC 1.2.1.3), encoded by WP_002965108.1 or WP_004684697.1.
Subsystem: Glycerolipid metabolism

- Glyoxylate + H+ + NADH -> Glycolate + NAD+ in the cytosol. Glycolate dehydrogenase (NAD) (EC 1.1.1.79), encoded by WP_002965239.1 or WP_004682378.1 or WP_004684593.1.
- Glyoxylate + H+ + NADPH -> Glycolate + NADP+ in the cytosol. Glycolate dehydrogenase (NADP) (EC 1.1.1.79), encoded by WP_002965239.1 or WP_004682378.1 or WP_004684593.1.
Subsystem: Glyoxylate Metabolism

- (R)-S-Lactoylglutathione <-> Reduced glutathione + Methylglyoxal in the cytosol. Glyoxalase I; Ni-dependent (EC 4.4.1.5), encoded by WP_002970104.1.
Subsystem: Calvin cycle/Pentose phosphate pathway

- 2-Hydroxyhepta-2-4-dienedioate <-> 2-Oxohept-3-ene-1,7-dioate in the cytosol. 2-hydroxyhepta-2,4-diene-1,7-dioate isomerase, encoded by WP_004684631.1 or WP_004684719.1.
- H2O + 2-Oxohept-3-ene-1,7-dioate -> 2,4-Dihydroxyhept-2-enedioate in the cytosol. 2-oxo-hept-3-ene-1,7-dioate hydratase (EC 4.2.1.-), encoded by WP_004681035.1.
Subsystem: Tyrosine metabolism

- Hydroxymethylglutaryl CoA -> Acetoacetate + Acetyl-CoA in the cytosol. Hydroxymethylglutaryl-CoA lyase (EC 4.1.3.4), encoded by WP_004684602.1.
- 2-C-methyl-D-erythritol 2,4-cyclodiphosphate + NADPH -> 1-hydroxy-2-methyl-2-(E)-butenyl 4-diphosphate + H2O + NADP+ in the cytosol. 2C-methyl-D-erythritol 2,4 cyclodiphosphate dehydratase, encoded by WP_004684229.1.
Subsystem: Terpenoid backbone biosynthesis

- Cytidine + ITP -> CMP + H+ + IDP in the cytosol. ITP:cytidine 5'-phosphotransferase (EC 2.7.1.48), encoded by WP_005970288.1.
- ITP + Uridine -> H+ + IDP + UMP in the cytosol. Uridine kinase (ITP:Uridine) (EC 2.7.1.48), encoded by WP_005970288.1.
Subsystem: Pyrimidine metabolism

- Potassium [cytosol] + H+ [extracellular space] -> H+ [cytosol] + Potassium [extracellular space]. Potassium transport out via proton antiport, encoded by WP_002966126.1 or WP_004681848.1 or WP_011005702.1.
Subsystem: Channel-type facilitator

- H2O + Maltose -> 2 D-Glucose in the cytosol. Alpha glucosidase (EC 3.2.1.20), no gene assigned.
Subsystem: Starch and sucrose metabolism

- D-Glucose 6-phosphate -> 1D-myo-Inositol 1-phosphate in the cytosol. Myo Inositol 1 phosphate synthase (EC 5.5.1.4), no gene assigned.
Subsystem: Inositol phosphate metabolism

- CoA + NAD+ + Propanal <-> H+ + NADH + Propanoyl-CoA in the cytosol. Methylmalonate-semialdehyde dehydrogenase (propanol) (EC 1.2.1.87), encoded by WP_004684306.1.
Subsystem: 1 2 Propanediol Catabolism

- CoA + Malonate semialdehyde + NAD+ -> Acetyl-CoA + CO2 + NADH in the cytosol. Methylmalonate-semialdehyde dehydrogenase (malonic semialdehyde) (EC 1.2.1.27), encoded by WP_004684306.1.
Subsystem: Inositol Metabolism

- H+ + 5,10-Methylenetetrahydrofolate + 2 NADH + Ferredoxin (oxidized form 4:2) <-> 5-Methyltetrahydrofolate + 2 NAD+ + Ferredoxin (reduced form 4:2) in the cytosol. 5,10-methylenetetrahydrofolate reductase (Ferredoxin) Electron bifurcating, no gene assigned.
Subsystem: Wood Ljungadhl Pathway

- ATP + Deamino-NAD+ + L-Glutamine + H2O -> AMP + L-Glutamate + H+ + NAD+ + Diphosphate in the cytosol. Nicotinate-mononucleotide adenylyltransferase (EC 6.3.5.1), encoded by WP_004683759.1.
Subsystem: NAD Metabolism

- H+ + Nicotinate + 5-Phospho-alpha-D-ribose 1-diphosphate -> Nicotinate D-ribonucleotide + Diphosphate in the cytosol. NAPRTase (EC 2.4.2.11), encoded by WP_004684655.1.
Subsystem: Nicotinate and nicotinamide metabolism

- H+ + Ammonia <-> Ammonium in the cytosol. Ammomnium proton dissociation, spontaneous (no gene).
Subsystem: Other

- ATP + H2O -> ADP + H+ + Phosphate in the cytosol. Nucleoside-triphosphatase (ATP) (EC 3.6.4.9), encoded by WP_004684146.1 or WP_041594641.1.
- ATP + H2O -> ADP + H+ + Phosphate in the cytosol. ATP maintenance requirement (EC 3.6.1.15, 3.6.1.3, 3.6.1.5), spontaneous (no gene).
Subsystem: Biomass and maintenance functions

- ATP + 2 H2O + 5-Oxoproline -> ADP + L-Glutamate + H+ + Phosphate in the cytosol. 5-Oxoproline amidohydrolase (ATP-hydrolysing) (ir) (EC 3.5.2.9), encoded by WP_004686886.1.
Subsystem: Glutathione metabolism

- H+ + Pyruvate + Lipoamide -> CO2 + S-Acetyldihydrolipoamide in the cytosol. Pyruvate dehydrogenase (lipoamide) (EC 1.2.4.1), encoded by WP_002964255.1 or WP_002966547.1.
- CoA + S-Acetyldihydrolipoamide <-> Acetyl-CoA + Dihydrolipoamide in the cytosol. Pyruvate dehydrogenase (dihydrolipoamide) reversible (EC 2.3.1.12), no gene assigned.
Subsystem: Gluconeogenesis

- ATP + Diphosphate -> ADP + Inorganic triphosphate in the cytosol. Polyphosphate kinase, encoded by WP_002963462.1 or WP_002963887.1.
- ATP + Phosphate -> ADP + Diphosphate in the cytosol. Polyphosphate kinase, encoded by WP_002963462.1.
Subsystem: Respiration

- O2 + Pyridoxine -> Hydrogen peroxide + Pyridoxal in the cytosol. Pyridoxine oxidase (EC 1.4.3.5), encoded by WP_002971565.1.
Subsystem: Vitamin B6 metabolism

- Isochorismate + Succinic semialdehyde -> 2-Succinyl-6-hydroxy-2,4-cyclohexadiene-1-carboxylate + Pyruvate in the cytosol. SHCHCS, no gene assigned.
Subsystem: Cofactor Metabolism

- D-Fructose 6-phosphate + UDPglucose -> H+ + Sucrose 6-phosphate + UDP in the cytosol. Sucrose phosphate synthase (EC 2.4.1.14), encoded by WP_002963682.1.
Subsystem: Glycogen and sucrose metabolism

- H+ + NADPH + Succinyl-CoA <-> CoA + NADP+ + Succinic semialdehyde in the cytosol. Succinyl-coA reductase (NADPH) (EC 1.2.1.76), encoded by WP_011005034.1.
Subsystem: Oxidoreduction of electron transfer metabolites

- FADH2 + Ubiquinone -> FAD + Ubiquinol in the cytosol. Succinate dehydrogenase cytochrome b, encoded by WP_004681485.1.
Subsystem: Energy Metabolism

- Hydrogen peroxide + Reduced thioredoxin -> 2 H2O + Oxidized thioredoxin in the cytosol. Hydrogen peroxide reductase (thioredoxin) (EC 1.11.1.16), encoded by (WP_002965169.1 and WP_004686807.1) or (WP_004682272.1 and WP_004686807.1).
Subsystem: Cofactor and Prosthetic Group Metabolism

- ATP [cytosol] + H2O [cytosol] + L-Threonine [extracellular space] -> ADP [cytosol] + H+ [cytosol] + Phosphate [cytosol] + L-Threonine [cytosol]. L-threonine transport via ABC system, encoded by WP_002966212.1 and WP_002971304.1 and WP_004681099.1 and WP_004681102.1 and WP_004682349.1.
Subsystem: ATP-driven transport

- H2O + Thiamin -> 4-Amino-5-hydroxymethyl-2-methylpyrimidine + 4-Methyl-5-(2-hydroxyethyl)-thiazole + H+ in the cytosol. Thiaminase (EC 3.5.99.2), encoded by WP_002965459.1.
Subsystem: Thiamine metabolism

- 2-Oxoglutarate + L-Tryptophan <-> L-Glutamate + Indolepyruvate in the cytosol. Tryptophan transaminase (EC 2.6.1.27), encoded by WP_004682426.1 or WP_004686380.1.
Subsystem: Tryptophan metabolism